Heme synthesis in Anaerococcus jeddahensis DSM 100537
Subsystem of AGORA2 Anaerococcus jeddahensis DSM 100537, a genome-scale metabolic model of Anaerococcus jeddahensis DSM 100537, version 2.01. It holds 3 reactions and 3 genes.

- L-Glutamate 1-semialdehyde <-> 5-Amino-4-oxopentanoate in the cytosol. glutamate-1-semialdehyde aminotransferase (EC 5.4.3.8), encoded by BN2087_RS02235.
- 2 5-Amino-4-oxopentanoate -> 2 H2O + H+ + Porphobilinogen in the cytosol. Porphobilinogen Synthase (EC 4.2.1.24), encoded by BN2087_RS02240.
- H2O + 4 Porphobilinogen -> Hydroxymethylbilane + 4 Ammonium in the cytosol. Hydroxymethylbilane Synthase (EC 2.5.1.61, 4.3.1.8), encoded by BN2087_RS02245.